Moraxella catarrhalis NCTC11020
===============================

Carbohydrate-active enzymes of this genome, by CAZy family (locus or protein name [GenBank protein]).
Taxonomy ID: 480
Lineage: cellular organisms; Bacteria; Pseudomonadati; Pseudomonadota; Gammaproteobacteria; Moraxellales; Moraxellaceae; Moraxella
Glycoside Hydrolases (GH) in 6 proteins; GlycosylTransferases (GT) in 13 proteins; Carbohydrate Esterases (CE) in 1 proteins; Carbohydrate-Binding Modules (CBM) in 4 proteins

GH3 (1): NCTC11020_00252 (NagZ) [SQH69319.1]
GH23 (2): NCTC11020_01373 (Slt_2) [SQH70406.1]; NCTC11020_00636 (Slt_1) [SQH69692.1]
GH23+CBM50+CBM50+CBM50+CBM50+CBM50+CBM50 (1): NCTC11020_00965 (MltD) [SQH70012.1]
GH103 (2): NCTC11020_00898 (Mltb_2) [SQH69947.1]; NCTC11020_00186 (Mltb_1) [SQH69258.1]
GT2+GT2 (1): NCTC11020_01044 (SunS) [SQH70091.1]
GT4 (3): NCTC11020_01024 [SQH70071.1]; NCTC11020_01047 [SQH70094.1]; NCTC11020_01046 [SQH70093.1]
GT19 (1): NCTC11020_01110 (LpxB) [SQH70154.1]
GT25 (1): NCTC11020_01045 (Lex1) [SQH70092.1]
GT28 (1): NCTC11020_00267 (MurG) [SQH69333.1]
GT30 (1): NCTC11020_01310 (WaaA) [SQH70349.1]
GT32 (1): NCTC11020_01048 [SQH70095.1]
GT51 (3): NCTC11020_00418 (Mrca_1) [SQH69478.1]; NCTC11020_00589 (MrcB) [SQH69645.1]; NCTC11020_01105 (Mrca_2) [SQH70149.1]
GT119 (1): NCTC11020_01444 (FtsW) [SQH70470.1]
CE11 (1): NCTC11020_00410 (LpxC) [SQH69470.1]
CBM50 (3): NCTC11020_01454 (YgaU) [SQH70479.1]; NCTC11020_01066 (NlpD) [SQH70111.1]; NCTC11020_01349 [SQH70383.1]